A KEGG organism pathway
Organism: Rhodococcus opacus PD630 (Prokaryotes > Bacteria > Actinomycetota > Rhodococcus)
Projected from a reference pathway through KEGG orthologs, so not all of it need apply to this organism.

[Reaction sequence 1 (genes listed for only part of it)]
(1) GTP => Formamidopyrimidine nucleoside triphosphate. GTP + H2O <=> Formamidopyrimidine nucleoside triphosphate (R00428, EC 3.5.4.16). Catalysed by GTP cyclohydrolase IA: Pd630_LPD00859.
(2) Formamidopyrimidine nucleoside triphosphate => 2,5-Diaminopyrimidine nucleoside triphosphate. Formamidopyrimidine nucleoside triphosphate + H2O <=> 2,5-Diaminopyrimidine nucleoside triphosphate + Formate (R05046, EC 3.5.4.16). Catalysed by GTP cyclohydrolase IA: Pd630_LPD00859.
(3) 2,5-Diaminopyrimidine nucleoside triphosphate <=> 2,5-Diamino-6-(5'-triphosphoryl-3',4'-trihydroxy-2'-oxopentyl)-amino-4-oxopyrimidine (R05048, EC 3.5.4.16). Catalysed by GTP cyclohydrolase IA: Pd630_LPD00859.
(4) 2,5-Diamino-6-(5'-triphosphoryl-3',4'-trihydroxy-2'-oxopentyl)-amino-4-oxopyrimidine => 7,8-Dihydroneopterin 3'-triphosphate. 7,8-Dihydroneopterin 3'-triphosphate + H2O <=> 2,5-Diamino-6-(5'-triphosphoryl-3',4'-trihydroxy-2'-oxopentyl)-amino-4-oxopyrimidine (R04639, EC 3.5.4.16). Catalysed by GTP cyclohydrolase IA: Pd630_LPD00859.
(5) 7,8-Dihydroneopterin 3'-triphosphate => Dihydroneopterin phosphate. Reaction R04638. No gene is listed for this step.
(6) Dihydroneopterin phosphate => 7,8-Dihydroneopterin. Reaction R04621. No gene is listed for this step.
(7) 7,8-Dihydroneopterin => 6-(Hydroxymethyl)-7,8-dihydropterin. 7,8-Dihydroneopterin <=> Glycolaldehyde + 6-(Hydroxymethyl)-7,8-dihydropterin (R03504, EC 4.1.2.25). Catalysed by 7,8-dihydroneopterin aldolase/epimerase/oxygenase: Pd630_LPD00861.
(8) 6-(Hydroxymethyl)-7,8-dihydropterin => 6-Hydroxymethyl-7,8-dihydropterin diphosphate. ATP + 6-(Hydroxymethyl)-7,8-dihydropterin <=> AMP + 6-Hydroxymethyl-7,8-dihydropterin diphosphate (R03503, EC 2.7.6.3). Catalysed by 2-amino-4-hydroxy-6-hydroxymethyldihydropteridine diphosphokinase: Pd630_LPD00862.
(9) From the product of step 7: 6-(Hydroxymethyl)-7,8-dihydropterin => Dihydropteroate. 6-(Hydroxymethyl)-7,8-dihydropterin + 4-Aminobenzoate <=> Dihydropteroate + H2O (R03066, EC 2.5.1.15). Catalysed by dihydropteroate synthase: Pd630_LPD00860, Pd630_LPD02605, Pd630_LPD05986.
(10) From the product of step 8: 6-Hydroxymethyl-7,8-dihydropterin diphosphate => Dihydropteroate. 6-Hydroxymethyl-7,8-dihydropterin diphosphate + 4-Aminobenzoate <=> Diphosphate + Dihydropteroate (R03067, EC 2.5.1.15). Catalysed by dihydropteroate synthase: Pd630_LPD00860, Pd630_LPD02605, Pd630_LPD05986.
(11) Dihydropteroate => Dihydrofolate. ATP + Dihydropteroate + L-Glutamate <=> ADP + Orthophosphate + Dihydrofolate (R02237, EC 6.3.2.12, 6.3.2.17). Catalysed by dihydrofolate synthase / folylpolyglutamate synthase: Pd630_LPD05427.
(12) Dihydrofolate <=> Tetrahydrofolate. Tetrahydrofolate + NAD+ <=> Dihydrofolate + NADH + H+ (R00936, EC 1.5.1.3). Catalysed by dihydrofolate reductase: Pd630_LPD06431. Alternatively: Tetrahydrofolate + NADP+ <=> Dihydrofolate + NADPH + H+ (R00939, EC 1.5.1.3). Catalysed by dihydrofolate reductase: Pd630_LPD06431.

[Further reactions]
  GTP => 2,5-Diamino-6-(5-phospho-D-ribosylamino)pyrimidin-4(3H)-one. GTP + 4 H2O <=> Formate + 2,5-Diamino-6-(5-phospho-D-ribosylamino)pyrimidin-4(3H)-one + 2 Orthophosphate (R00425, EC 3.5.4.25). Catalysed by 3,4-dihydroxy 2-butanone 4-phosphate synthase / GTP cyclohydrolase II: Pd630_LPD03917, Pd630_LPD07651, Pd630_LPD13045.
  (8S)-3',8-Cyclo-7,8-dihydroguanosine 5'-triphosphate => Precursor Z. (8S)-3',8-Cyclo-7,8-dihydroguanosine 5'-triphosphate + H2O <=> Precursor Z + Diphosphate (R11372, EC 4.6.1.17). Catalysed by cyclic pyranopterin monophosphate synthase: Pd630_LPD03094.
  Precursor Z => Molybdopterin. Precursor Z + 2 Thiocarboxy-[sulfur-carrier protein] <=> Molybdopterin + 2 Sulfur-carrier protein (R09395, EC 2.8.1.12). Catalysed by molybdopterin synthase catalytic subunit: Pd630_LPD03093.
  Adenylated molybdopterin => Molybdoenzyme molybdenum cofactor. Adenylated molybdopterin + Molybdate <=> Molybdoenzyme molybdenum cofactor + AMP + H2O (R09735, EC 2.10.1.1). Catalysed by molybdopterin molybdotransferase: Pd630_LPD02234, Pd630_LPD03095.
  7,8-Dihydroneopterin => 7,8-Dihydroxanthopterin. 7,8-Dihydroneopterin + Oxygen <=> 7,8-Dihydroxanthopterin + Formate + Glycolaldehyde (R11037, EC 1.13.11.81). Catalysed by 7,8-dihydroneopterin aldolase/epimerase/oxygenase: Pd630_LPD00861.
  7,8-Dihydroneopterin <=> 7,8-Dihydromonapterin (R11073, EC 5.1.99.8). Catalysed by 7,8-dihydroneopterin aldolase/epimerase/oxygenase: Pd630_LPD00861.
  Dihydrofolate <=> Folate. Dihydrofolate + NAD+ <=> Folate + NADH + H+ (R02235, EC 1.5.1.3). Catalysed by dihydrofolate reductase: Pd630_LPD06431.
  Folate => Tetrahydrofolate. Tetrahydrofolate + 2 NAD+ <=> Folate + 2 NADH + 2 H+ (R00937, EC 1.5.1.3). Catalysed by dihydrofolate reductase: Pd630_LPD06431.
  Tetrahydrofolate <=> THF-L-glutamate. ATP + Tetrahydrofolate + L-Glutamate <=> ADP + Orthophosphate + THF-L-glutamate (R00942, EC 6.3.2.17). Catalysed by dihydrofolate synthase / folylpolyglutamate synthase: Pd630_LPD05427.
  Folate => Tetrahydrofolate. Tetrahydrofolate + 2 NADP+ <=> Folate + 2 NADPH + 2 H+ (R00940, EC 1.5.1.3). Catalysed by dihydrofolate reductase: Pd630_LPD06431.
  Dihydrofolate <=> Folate. Dihydrofolate + NADP+ <=> Folate + NADPH + H+ (R02236, EC 1.5.1.3). Catalysed by dihydrofolate reductase: Pd630_LPD06431.
  7,8-Dihydrobiopterin => Tetrahydrobiopterin. Tetrahydrobiopterin + NADP+ <=> 7,8-Dihydrobiopterin + NADPH + H+ (R11765, EC 1.5.1.3). Catalysed by dihydrofolate reductase: Pd630_LPD06431.
  Chorismate => 4-Amino-4-deoxychorismate. Chorismate + L-Glutamine <=> 4-Amino-4-deoxychorismate + L-Glutamate (R01716, EC 2.6.1.85). Catalysed by para-aminobenzoate synthetase component II: Pd630_LPD00030; para-aminobenzoate synthetase: Pd630_LPD02747, Pd630_LPD03332.
  4-Amino-4-deoxychorismate => 4-Aminobenzoate. 4-Amino-4-deoxychorismate <=> 4-Aminobenzoate + Pyruvate (R05553, EC 4.1.3.38). Catalysed by 4-amino-4-deoxychorismate lyase: Pd630_LPD01357, Pd630_LPD05987.
  THF-polyglutamate <=> THF-polyglutamate. ATP + THF-polyglutamate(n) + L-Glutamate <=> ADP + Orthophosphate + THF-polyglutamate(n+1) (R04241, EC 6.3.2.17). Catalysed by dihydrofolate synthase / folylpolyglutamate synthase: Pd630_LPD05427.

[Other genes on the map]
  Pd630_LPD02151: Alkaline phosphatase
  [EC:3.1.3.1]
  Pd630_LPD15031: Alkaline phosphatase
  Pd630_LPD03096: Molybdenum cofactor biosynthesis protein
  Pd630_LPD07313: Molybdenum cofactor biosynthesis protein
  Pd630_LPD07464: Molybdenum cofactor biosynthesis protein

This pathway is Folate biosynthesis - Rhodococcus opacus PD630.
KEGG pathway roa00790
Class: Metabolism > Metabolism of cofactors and vitamins
